Organism: Triticum aestivum
Source: MapMan bin assignment (PLAZA 5.0)

Genes assigned to this bin (3):
- LOC123145444 (phospholipid--sterol O-acyltransferase)
- LOC123128334 (phospholipid--sterol O-acyltransferase)
- LOC123138186 (phospholipid--sterol O-acyltransferase)

MapMan bin: Lipid metabolism > phytosterol biosynthesis > phytosterol esterification > phospholipid:sterol acyltransferase
Identifier: 5.5.4.1
Parent bin: Lipid metabolism > phytosterol biosynthesis > phytosterol esterification
